D-Glutamine and D-glutamate metabolism in Oscillibacter sp. CAG:241 & CIM:MAG 164 1 (metagenomic species pangenome msp_0352)
Subsystem of Gut microbiome atlas model msp_0352, a genome-scale metabolic model of Oscillibacter sp. CAG:241 & CIM:MAG 164 1 (metagenomic species pangenome msp_0352). It holds 4 reactions.
The model file names no subsystems; reactions are grouped by the subsystem or pathway that their identifiers have in BiGG, VMH, KEGG or MetaCyc, so a group may be only a fragment of its pathway.

- L-Glutamate <=> D-Glutamate in the cytosol. L-Glutamate racemase (EC 5.1.1.3), no gene assigned.
- ATP + D-Glutamate + UDP-N-acetylmuramoyl-L-alanine => ADP + Phosphate + H+ + UDP-N-acetylmuramoyl-L-alanyl-D-glutamate in the cytosol. UDP-N-acetylmuramoyl-L-alanine:D-glutamate ligase(ADP-forming) (EC 6.3.2.9), no gene assigned.
- H2O + D-Glutamine => NH3 + D-Glutamate in the cytosol. D-Glutamine amidohydrolase (EC 3.5.1.2, 3.5.1.35, 3.5.1.38), no gene assigned.
- ATP + L-Alanine + UDP-MurNAc => ADP + Phosphate + H+ + UDP-N-acetylmuramoyl-L-alanine in the cytosol. UDP-N-acetylmuramate:L-alanine ligase (ADP-forming) (EC 6.3.2.8), no gene assigned.